Organism: Fontibacillus phaseoli. Proteins placed by automatic annotation (unreviewed entries).

Member: 6-carboxytetrahydropterin synthase (EC 4.1.2.50). Genes: DFP94_10372 (A0A369BFM5)
  7,8-dihydroneopterin 3'-triphosphate + H2O = 6-carboxy-5,6,7,8-tetrahydropterin + triphosphate + acetaldehyde + 2 H(+) [RHEA:27966]
Member: 7-carboxy-7-deazaguanine synthase (EC 4.3.99.3). Genes: queE (DFP94_10373, A0A369BG16)
  6-carboxy-5,6,7,8-tetrahydropterin + H(+) = 7-carboxy-7-carbaguanine + NH4(+) [RHEA:27974]
Member: 7-cyano-7-deazaguanine synthase (EC 6.3.4.20). Genes: queC (DFP94_10371, A0A369BFM4)
  7-carboxy-7-carbaguanine + NH4(+) + 2 ATP = 7-cyano-7-carbaguanine + 2 AMP + 2 diphosphate + 2 H(+) [RHEA:27982]

Pathway: 7-cyano-7-deazaguanine biosynthesis (purine metabolism) in Fontibacillus phaseoli.
